MapMan bin: Lipid metabolism > lipid degradation > phospholipase activities > phospholipase C activities
Species: Musa acuminata
Database: MapMan bin assignment (PLAZA 5.0)
Identifier: 5.7.2.3
Parent bin: Lipid metabolism > lipid degradation > phospholipase activities
Child terms with annotated genes: Lipid metabolism > lipid degradation > phospholipase activities > phospholipase C activities > phospholipase C (nPLC) (7)

Lipid metabolism > lipid degradation > phospholipase activities > phospholipase C activities > phospholipase C (nPLC) (7):
Ma02_g19880, Ma06_g01370, Ma08_g09380, Ma08_g15600, Ma08_g21420, Ma10_g02460, Ma10_g11950
